Glycolysis / Gluconeogenesis - Dickeya chrysanthemi
KEGG pathway dze00010
Organism: Dickeya chrysanthemi (Prokaryotes > Bacteria > Enterobacteria > Dickeya)
Derived from the reference map by orthology, which does not show that the pathway is active here.
Class: Metabolism > Carbohydrate metabolism

Glycolysis is the process of converting glucose into pyruvate and generating small amounts of ATP (energy) and NADH (reducing power). It is a central pathway that produces important precursor metabolites: six-carbon compounds of glucose-6P and fructose-6P and three-carbon compounds of glycerone-P, glyceraldehyde-3P, glycerate-3P, phosphoenolpyruvate, and pyruvate. Acetyl-CoA, another important precursor metabolite, is produced by oxidative decarboxylation of pyruvate. When the enzyme genes of this pathway are examined in completely sequenced genomes, the reaction steps of three-carbon compounds from glycerone-P to pyruvate form a conserved core module, which is found in almost all organisms and which sometimes contains operon structures in bacterial genomes. Gluconeogenesis is a synthesis pathway of glucose from noncarbohydrate precursors. It is essentially a reversal of glycolysis with minor variations of alternative paths.

Glycolysis (Embden-Meyerhof pathway), glucose => pyruvate (module M00001, complete in this genome)
Step 1: alpha-D-Glucose => alpha-D-Glucose 6-phosphate. ATP + alpha-D-Glucose <=> ADP + alpha-D-Glucose 6-phosphate (R01786, EC 2.7.1.2). Catalysed by glucokinase: Dd1591_0024.
Step 2: alpha-D-Glucose 6-phosphate <=> D-Fructose 6-phosphate (R13199, EC 5.3.1.9). Catalysed by glucose-6-phosphate isomerase: Dd1591_0373.
Step 3: D-Fructose 6-phosphate => D-Fructose 1,6-bisphosphate. ATP + D-Fructose 6-phosphate <=> ADP + D-Fructose 1,6-bisphosphate (R00756, EC 2.7.1.11). Catalysed by 6-phosphofructokinase 1: Dd1591_4019.
Step 4: D-Fructose 1,6-bisphosphate <=> Glycerone phosphate + D-Glyceraldehyde 3-phosphate (R01068, EC 4.1.2.13). Catalysed by fructose-bisphosphate aldolase, class II: Dd1591_0514.
Step 5: Glycerone phosphate <=> D-Glyceraldehyde 3-phosphate. D-Glyceraldehyde 3-phosphate <=> Glycerone phosphate (R01015, EC 5.3.1.1). Catalysed by triosephosphate isomerase (TIM): Dd1591_0103.
Step 6: D-Glyceraldehyde 3-phosphate <=> 3-Phospho-D-glyceroyl phosphate. D-Glyceraldehyde 3-phosphate + Orthophosphate + NAD+ <=> 3-Phospho-D-glyceroyl phosphate + NADH + H+ (R01061, EC 1.2.1.12). Catalysed by glyceraldehyde 3-phosphate dehydrogenase (phosphorylating): Dd1591_2215.
Step 7: 3-Phospho-D-glyceroyl phosphate <=> 3-Phospho-D-glycerate. ATP + 3-Phospho-D-glycerate <=> ADP + 3-Phospho-D-glyceroyl phosphate (R01512, EC 2.7.2.3). Catalysed by phosphoglycerate kinase: Dd1591_0513.
Step 8: 3-Phospho-D-glycerate <=> 2-Phospho-D-glycerate. 2-Phospho-D-glycerate <=> 3-Phospho-D-glycerate (R01518, EC 5.4.2.11). Catalysed by 2,3-bisphosphoglycerate-dependent phosphoglycerate mutase: Dd1591_2895; 2,3-bisphosphoglycerate-dependent phosphoglycerate mutase: Dd1591_0528.
Step 9: 2-Phospho-D-glycerate <=> Phosphoenolpyruvate. 2-Phospho-D-glycerate <=> Phosphoenolpyruvate + H2O (R00658, EC 4.2.1.11). Catalysed by enolase 1/2/3: Dd1591_0818.
Step 10: Phosphoenolpyruvate => Pyruvate. ATP + Pyruvate <=> ADP + Phosphoenolpyruvate (R00200, EC 2.7.1.40). Catalysed by pyruvate kinase: Dd1591_2246, Dd1591_1702.

Gluconeogenesis, oxaloacetate => fructose-6P (module M00003, complete in this genome)
Step 1: Oxaloacetate => Phosphoenolpyruvate. ATP + Oxaloacetate <=> ADP + Phosphoenolpyruvate + CO2 (R00341, EC 4.1.1.49). Catalysed by phosphoenolpyruvate carboxykinase (ATP): Dd1591_0246.
Step 2: Phosphoenolpyruvate <=> 2-Phospho-D-glycerate. Reaction R00658 (Dd1591_0818), as in step 9 of module M00001.
Step 3: 2-Phospho-D-glycerate <=> 3-Phospho-D-glycerate. Reaction R01518 (Dd1591_2895, Dd1591_0528), as in step 8 of module M00001.
Step 4: 3-Phospho-D-glycerate <=> 3-Phospho-D-glyceroyl phosphate. Reaction R01512 (Dd1591_0513), as in step 7 of module M00001.
Step 5: 3-Phospho-D-glyceroyl phosphate <=> D-Glyceraldehyde 3-phosphate. Reaction R01061 (Dd1591_2215), as in step 6 of module M00001.
Step 6: D-Glyceraldehyde 3-phosphate <=> Glycerone phosphate. Reaction R01015 (Dd1591_0103), as in step 5 of module M00001.
Step 7: Glycerone phosphate + D-Glyceraldehyde 3-phosphate <=> D-Fructose 1,6-bisphosphate. Reaction R01068 (Dd1591_0514), as in step 4 of module M00001.
Step 8: D-Fructose 1,6-bisphosphate => D-Fructose 6-phosphate. D-Fructose 1,6-bisphosphate + H2O <=> D-Fructose 6-phosphate + Orthophosphate (R00762, EC 3.1.3.11). Catalysed by fructose-1,6-bisphosphatase II: Dd1591_0107; fructose-1,6-bisphosphatase I: Dd1591_0499.

Pyruvate oxidation, pyruvate => acetyl-CoA (module M00307, complete in this genome)
Step 1: Pyruvate + Thiamin diphosphate => 2-(alpha-Hydroxyethyl)thiamine diphosphate. Pyruvate + Thiamin diphosphate <=> 2-(alpha-Hydroxyethyl)thiamine diphosphate + CO2 (R00014, EC 1.2.4.1). Catalysed by pyruvate dehydrogenase E1 component: Dd1591_0634.
Step 2: 2-(alpha-Hydroxyethyl)thiamine diphosphate + Enzyme N6-(lipoyl)lysine <=> [Dihydrolipoyllysine-residue acetyltransferase] S-acetyldihydrolipoyllysine + Thiamin diphosphate (R03270, EC 1.2.4.1). Catalysed by pyruvate dehydrogenase E1 component: Dd1591_0634.
Step 3: [Dihydrolipoyllysine-residue acetyltransferase] S-acetyldihydrolipoyllysine <=> Acetyl-CoA + Enzyme N6-(dihydrolipoyl)lysine. Acetyl-CoA + Enzyme N6-(dihydrolipoyl)lysine <=> CoA + [Dihydrolipoyllysine-residue acetyltransferase] S-acetyldihydrolipoyllysine (R02569, EC 2.3.1.12). Catalysed by pyruvate dehydrogenase E2 component (dihydrolipoyllysine-residue acetyltransferase): Dd1591_0635.
- Alternative to steps 1-3: Pyruvate => Acetyl-CoA. Pyruvate + CoA + NAD+ <=> Acetyl-CoA + CO2 + NADH + H+ (R00209, EC 1.2.1.104). Catalysed by pyruvate dehydrogenase E1 component: Dd1591_0634; dihydrolipoyl dehydrogenase: Dd1591_0636; pyruvate dehydrogenase E2 component (dihydrolipoyllysine-residue acetyltransferase): Dd1591_0635. Alternatively: 2 Reduced ferredoxin + Acetyl-CoA + CO2 + 2 H+ <=> 2 Oxidized ferredoxin + Pyruvate + CoA (R01196, EC 1.2.7.1). Catalysed by pyruvate-ferredoxin/flavodoxin oxidoreductase: Dd1591_3355. Alternatively: Pyruvate + CoA + Oxidized flavodoxin <=> Acetyl-CoA + CO2 + Reduced flavodoxin (R10866, EC 1.2.8.1). Catalysed by pyruvate-ferredoxin/flavodoxin oxidoreductase: Dd1591_3355.
Step 4: Enzyme N6-(dihydrolipoyl)lysine <=> Enzyme N6-(lipoyl)lysine. Enzyme N6-(dihydrolipoyl)lysine + NAD+ <=> Enzyme N6-(lipoyl)lysine + NADH + H+ (R07618, EC 1.8.1.4). Catalysed by dihydrolipoyl dehydrogenase: Dd1591_0636.

Further reactions
- alpha-D-Glucose <=> beta-D-Glucose (R01602, EC 5.1.3.3). Catalysed by aldose 1-epimerase: Dd1591_2889.
- beta-D-Glucose => beta-D-Glucose 6-phosphate. ATP + beta-D-Glucose <=> ADP + beta-D-Glucose 6-phosphate (R01600, EC 2.7.1.2). Catalysed by glucokinase: Dd1591_0024.
- alpha-D-Glucose 6-phosphate <=> beta-D-Glucose 6-phosphate (R02739, EC 5.1.3.15, 5.3.1.9). Catalysed by glucose-6-phosphate 1-epimerase: Dd1591_2216; glucose-6-phosphate isomerase: Dd1591_0373.
- alpha-D-Glucose 6-phosphate <=> beta-D-Fructose 6-phosphate (R02740, EC 5.3.1.9). Catalysed by glucose-6-phosphate isomerase: Dd1591_0373.
- Pyruvate <=> Phosphoenolpyruvate. ATP + Pyruvate + H2O <=> AMP + Phosphoenolpyruvate + Orthophosphate (R00199, EC 2.7.9.2). Catalysed by pyruvate, water dikinase: Dd1591_1689.
- Acetate => Acetyl-CoA. ATP + Acetate + CoA <=> AMP + Diphosphate + Acetyl-CoA (R00235, EC 6.2.1.1). Catalysed by acetyl-CoA synthetase: Dd1591_3375.
- Acetaldehyde <=> Acetate. Acetaldehyde + NADP+ + H2O <=> Acetate + NADPH + H+ (R00711, EC 1.2.1.-). Catalysed by aldehyde dehydrogenase: Dd1591_0058.
- Ethanol <=> Acetaldehyde. Ethanol + NADP+ <=> Acetaldehyde + NADPH + H+ (R00746, EC 1.1.1.2). Catalysed by alcohol dehydrogenase (NADP+): Dd1591_3848, Dd1591_2741.
- Ethanol <=> Acetaldehyde. Ethanol + NAD+ <=> Acetaldehyde + NADH + H+ (R00754, EC 1.1.1.1). Catalysed by S-(hydroxymethyl)glutathione dehydrogenase / alcohol dehydrogenase: Dd1591_2411; acetaldehyde dehydrogenase / alcohol dehydrogenase: Dd1591_2197; alcohol dehydrogenase: Dd1591_1857.
- D-Glucose 1-phosphate => alpha-D-Glucose. D-Glucose 1-phosphate + H2O <=> alpha-D-Glucose + Orthophosphate (R00947, EC 3.1.3.10). Catalysed by glucose-1-phosphatase: Dd1591_4154.
- D-Glucose 1-phosphate <=> alpha-D-Glucose 6-phosphate (R00959, EC 5.4.2.2). Catalysed by phosphoglucomutase: Dd1591_2933.
- D-Glucose => alpha-D-Glucose 6-phosphate. Protein N(pi)-phospho-L-histidine + D-Glucose <=> Protein histidine + alpha-D-Glucose 6-phosphate (R02738, EC 2.7.1.199). Catalysed by sugar PTS system EIIA component: Dd1591_3271; glucose PTS system EIICB or EIICBA component: Dd1591_1631.
- Salicin => Salicin 6-phosphate. Protein N(pi)-phospho-L-histidine + Salicin <=> Protein histidine + Salicin 6-phosphate (R04394, EC 2.7.1.-). Catalysed by sugar PTS system EIIA component: Dd1591_3271.
- Salicin 6-phosphate => beta-D-Glucose 6-phosphate. Salicin 6-phosphate + H2O <=> Salicyl alcohol + beta-D-Glucose 6-phosphate (R05134, EC 3.2.1.86). Catalysed by 6-phospho-beta-glucosidase: Dd1591_1705, Dd1591_3733, Dd1591_0748, Dd1591_0749, Dd1591_0737.
- Arbutin => Arbutin 6-phosphate. Protein N(pi)-phospho-L-histidine + Arbutin <=> Protein histidine + Arbutin 6-phosphate (R05132, EC 2.7.1.-). Catalysed by sugar PTS system EIIA component: Dd1591_3271.
- Arbutin 6-phosphate => beta-D-Glucose 6-phosphate. Arbutin 6-phosphate + H2O <=> Hydroquinone + beta-D-Glucose 6-phosphate (R05133, EC 3.2.1.86). Catalysed by 6-phospho-beta-glucosidase: Dd1591_1705, Dd1591_3733, Dd1591_0748, Dd1591_0749, Dd1591_0737.

Compounds on the reference map, across all species
Pyruvate; Acetyl-CoA; D-Glucose; Acetate; Oxaloacetate; Thiamin diphosphate; Phosphoenolpyruvate; Acetaldehyde; D-Fructose 6-phosphate; D-Glucose 1-phosphate; Glycerone phosphate; D-Glyceraldehyde 3-phosphate; (S)-Lactate; 3-Phospho-D-glycerate; beta-D-Glucose; 3-Phospho-D-glyceroyl phosphate; alpha-D-Glucose; D-Fructose 1,6-bisphosphate; Ethanol; 2-Phospho-D-glycerate; alpha-D-Glucose 6-phosphate; 2,3-Bisphospho-D-glycerate; beta-D-Glucose 6-phosphate; Salicin; 2-(alpha-Hydroxyethyl)thiamine diphosphate; Arbutin; Arbutin 6-phosphate; Salicin 6-phosphate; Enzyme N6-(lipoyl)lysine; Enzyme N6-(dihydrolipoyl)lysine; [Dihydrolipoyllysine-residue acetyltransferase] S-acetyldihydrolipoyllysine

Modules complete in this genome
- Glycolysis, core module involving three-carbon compounds (M00002)
- Gluconeogenesis, oxaloacetate => fructose-6P (M00003)
- Glycolysis (Embden-Meyerhof pathway), glucose => pyruvate (M00001)
- Pyruvate oxidation, pyruvate => acetyl-CoA (M00307)

Related pathways
- Citrate cycle (TCA cycle); Pentose phosphate pathway; Starch and sucrose metabolism; Pyruvate metabolism; Propanoate metabolism
